# Selenocompound metabolism - Aminithiophilus ramosus
KEGG pathway aram00450
Organism: Aminithiophilus ramosus (Prokaryotes > Bacteria > Synergistota > Aminithiophilus)
Projected from a reference pathway through KEGG orthologs, so not all of it need apply to this organism.
Class: Metabolism > Metabolism of other amino acids

Reactions
L-Seryl-tRNA(Sec) + Selenophosphoric acid => L-Selenocysteinyl-tRNA(Sec). L-Seryl-tRNA(Sec) + Selenophosphoric acid <=> L-Selenocysteinyl-tRNA(Sec) + Orthophosphate (R08219, EC 2.9.1.1). Catalysed by L-seryl-tRNA(Ser) seleniumtransferase: KAR29_03300.
L-Selenocystathionine => Selenohomocysteine. L-Selenocystathionine + H2O <=> Selenohomocysteine + Ammonia + Pyruvate (R04941, EC 4.4.1.13). Catalysed by cysteine-S-conjugate beta-lyase: KAR29_12950.
Selenohomocysteine => L-Selenomethionine. Selenohomocysteine + 5-Methyltetrahydropteroyltri-L-glutamate <=> L-Selenomethionine + Tetrahydropteroyltri-L-glutamate (R09365, EC 2.1.1.13). Catalysed by 5-methyltetrahydrofolate--homocysteine methyltransferase: KAR29_11800.
L-Selenomethionine => Selenomethionyl-tRNA(Met). ATP + L-Selenomethionine + tRNA(Met) <=> AMP + Diphosphate + Selenomethionyl-tRNA(Met) (R04773, EC 6.1.1.10). Catalysed by methionyl-tRNA synthetase: metG (KAR29_09195).
Selenate => Selenite. Selenite + H2O + Ferricytochrome c <=> Selenate + Ferrocytochrome c (R07229, EC 1.97.1.9). Catalysed by putative selenate reductase: ygfK (KAR29_01275).
Selenite => Hydrogen selenide. Hydrogen selenide + 3 NADP+ + 3 H2O <=> Selenite + 3 NADPH + 5 H+ (R03596, EC 1.8.1.9). Catalysed by thioredoxin reductase (NADPH): trxB (KAR29_07845).
Methylselenic acid => Methaneselenol. 2 NADPH + 2 H+ + Methylselenic acid <=> 2 NADP+ + 2 H2O + Methaneselenol (R09372, EC 1.8.1.9). Catalysed by thioredoxin reductase (NADPH): trxB.
